# Chromatin organisation > nucleosome remodeling > ISWI chromatin remodeling complexes > ISWI-CDM complex > component DDP

Organism: Anthoceros agrestis
Source: MapMan bin assignment (PLAZA 5.0)

Genes assigned to this bin (1):
- AagrBONN_evm.TU.Sc2ySwM_344.3849

Identifier: 12.4.2.2.1
Parent bin: Chromatin organisation > nucleosome remodeling > ISWI chromatin remodeling complexes > ISWI-CDM complex
